One subsystem of 1192864.20 (emmamglass/ProbioticsAndWomensHealth), a genome-scale metabolic model of Leptospira mayottensis 200901116: 3 reactions and 2 genes.
The model file names no subsystems; reactions are grouped by the subsystem or pathway that their identifiers have in BiGG, VMH, KEGG or MetaCyc, so a group may be only a fragment of its pathway.
Identifiers like lmay:DPV73_17175 are KEGG genes, often of other species, which seem to stand in for this genome's matching genes.

1. ATP:lipoate adenylyltransferase, EC 2.7.7.63
   (R)-Lipoic acid + ATP => PPi + Lipoyl-AMP  (cytosol)
   Genes: lmay:DPV73_17175

2. rxn07585, EC 2.7.7.63
   Lipoyl-AMP + Apoprotein <=> Protein N6-(lipoyl)lysine + AMP + 2 H+  (cytosol)
   Genes: lmay:DPV73_17175

3. octanoyl-[acp]:protein N6-octanoyltransferase, EC 2.3.1.181
   Octanoyl-ACP + Apoprotein <=> Protein N6-(octanoyl)lysine + H+ + ACP  (cytosol)
   Genes: lmay:DPV73_15430

Subsystem: Lipoic acid metabolism